Pathway: Pantothenate and CoA biosynthesis - Thermoanaerobacterium sp. RBIITD
KEGG pathway thed00770
Organism: Thermoanaerobacterium sp. RBIITD (Prokaryotes > Bacteria > Clostridia > Thermoanaerobacterium)
Genes are placed on KEGG's reference pathway by orthology. The organism may not use every step.
Only part of this genome's gene assignments is listed here.
Class: Metabolism > Metabolism of cofactors and vitamins

[Reactions]
- 3-Methyl-2-oxobutanoic acid => 2-Dehydropantoate. 5,10-Methylenetetrahydrofolate + 3-Methyl-2-oxobutanoic acid + H2O <=> Tetrahydrofolate + 2-Dehydropantoate (R01226, EC 2.1.2.11). Catalysed by 3-methyl-2-oxobutanoate hydroxymethyltransferase: SAMN05660242_0679.
- Pantetheine 4'-phosphate <=> Dephospho-CoA. ATP + Pantetheine 4'-phosphate <=> Diphosphate + Dephospho-CoA (R03035, EC 2.7.7.3). Catalysed by pantetheine-phosphate adenylyltransferase: SAMN05660242_3407.
- L-Aspartate => beta-Alanine. L-Aspartate <=> beta-Alanine + CO2 (R00489, EC 4.1.1.11). Catalysed by aspartate 1-decarboxylase: SAMN05660242_0681.

[Modules complete in this genome]
- Coenzyme A biosynthesis, pantothenate => CoA (M00120)
